Organism: Actinidia chinensis
Source: MapMan bin assignment (PLAZA 5.0)

Genes assigned to this bin (1):
- Actinidia37997

MapMan bin: Protein biosynthesis > organelle machinery > plastidial ribosome > large ribosomal subunit proteome > component psRPL31
Identifier: 17.7.2.1.26
Parent bin: Protein biosynthesis > organelle machinery > plastidial ribosome > large ribosomal subunit proteome
